Flagellar assembly - Lacticaseibacillus parahuelsenbergensis
KEGG pathway lpah02040
Organism: Lacticaseibacillus parahuelsenbergensis (Prokaryotes > Bacteria > Bacilli > Lacticaseibacillus)
The steps and any description are KEGG's general ones. This genome's genes are matched to them by orthology.
Only part of this genome's gene assignments is listed here.
Class: Cellular Processes > Cell motility

Genes
LACPH_002636: transporter substrate-binding domain-containing protein [K02424]
rpoD (LACPH_001396): RNA polymerase primary sigma factor [K03086]
